# LOC104106741 targets

Organism: Nicotiana tomentosiformis
Source: PlantRegMap

Genes with the motif in their promoter (259):
atpH, LOC104084619, LOC104084621, LOC104084767, LOC104084794, LOC104084933, LOC104085105, LOC104085203, LOC104085219, LOC104085340, LOC104085454, LOC104085523, LOC104086011, LOC104086046, LOC104086254, LOC104086277, LOC104086325, LOC104086448, LOC104086829, LOC104086959, LOC104087172, LOC104087488, LOC104087684, LOC104087691, LOC104087935,
LOC104088072, LOC104088076, LOC104088078, LOC104088133, LOC104088348, LOC104088399, LOC104088450, LOC104088499, LOC104088579, LOC104088698, LOC104088932, LOC104089097, LOC104089271, LOC104089281, LOC104089334, LOC104089349, LOC104089436, LOC104089449, LOC104089533, LOC104089708, LOC104089783, LOC104090240, LOC104090654, LOC104090682, LOC104090783,
LOC104090858, LOC104090866, LOC104090973, LOC104090990, LOC104090996, LOC104091006, LOC104091098, LOC104091285, LOC104091653, LOC104091779, LOC104091797, LOC104091990, LOC104092030, LOC104092039, LOC104092070, LOC104092202, LOC104092607, LOC104092708, LOC104092744, LOC104092790, LOC104092883, LOC104093036, LOC104093062, LOC104093225, LOC104093390,
LOC104093398, LOC104093600, LOC104093674, LOC104093693, LOC104093922, LOC104094013, LOC104094122, LOC104094226, LOC104094500, LOC104094580, LOC104094625, LOC104095004, LOC104095198, LOC104095301, LOC104095387, LOC104095430, LOC104095484, LOC104095943, LOC104096165, LOC104096511, LOC104096559, LOC104096611, LOC104096630, LOC104096813, LOC104096935,
LOC104097002, LOC104097094, LOC104097118, LOC104097333, LOC104097682, LOC104097870, LOC104098184, LOC104098207, LOC104098596, LOC104098871, LOC104098976, LOC104099127, LOC104099172, LOC104099176, LOC104099346, LOC104099362, LOC104099387, LOC104099444, LOC104099655, LOC104099753, LOC104099874, LOC104099971, LOC104100004, LOC104100164, LOC104100255,
LOC104100520, LOC104100689, LOC104100925, LOC104100971, LOC104101044, LOC104101072, LOC104101074, LOC104101140, LOC104101363, LOC104101571, LOC104101578, LOC104101867, LOC104101956, LOC104101990, LOC104102165, LOC104102215, LOC104102506, LOC104103075, LOC104103143, LOC104103144, LOC104103767, LOC104103953, LOC104104051, LOC104104054, LOC104104270,
LOC104104287, LOC104104332, LOC104105151, LOC104105195, LOC104105237, LOC104105343, LOC104105579, LOC104105711, LOC104106044, LOC104106137, LOC104106174, LOC104106264, LOC104106318, LOC104106506, LOC104106529, LOC104106622, LOC104106826, LOC104107196, LOC104107412, LOC104107415, LOC104107513, LOC104107688, LOC104107693, LOC104107877, LOC104108257,
LOC104108310, LOC104108381, LOC104108536, LOC104108596, LOC104108636, LOC104108751, LOC104108784, LOC104108844, LOC104109015, LOC104109276, LOC104109540, LOC104109795, LOC104109904, LOC104109928, LOC104110300, LOC104111397, LOC104111433, LOC104111481, LOC104111568, LOC104111697, LOC104111832, LOC104112039, LOC104112440, LOC104112465, LOC104112655,
LOC104112719, LOC104112799, LOC104113068, LOC104113091, LOC104113379, LOC104113536, LOC104114378, LOC104114706, LOC104114732, LOC104114791, LOC104114847, LOC104114876, LOC104114884, LOC104114924, LOC104115105, LOC104115212, LOC104115577, LOC104115654, LOC104116148, LOC104116322, LOC104116859, LOC104116966, LOC104116979, LOC104117044, LOC104117058,
LOC104117166, LOC104117433, LOC104117537, LOC104117786, LOC104117885, LOC104118004, LOC104118271, LOC104118443, LOC104118471, LOC104118896, LOC104118964, LOC104119060, LOC104119074, LOC104119346, LOC104119586, LOC104119876, LOC104120120, LOC104120166, LOC104120296, LOC104120462, LOC104120463, LOC104120464, LOC104120783, LOC104121084, LOC104121212,
LOC104121597, LOC104121637, LOC104121641, ndhJ, TRNAG-GCC, TRNAG-UCC, TRNAI-AAU, TRNAR-UCU, TRNAS-AGA
